Pathway: Novobiocin biosynthesis - Qipengyuania profunda
KEGG pathway qpr00401
Organism: Qipengyuania profunda (Prokaryotes > Bacteria > Alphaproteobacteria > Qipengyuania)
The steps and any description are KEGG's general ones. This genome's genes are matched to them by orthology.
Only part of this genome's gene assignments is listed here.
Class: Metabolism > Biosynthesis of other secondary metabolites

[Reactions]
  L-Tyrosine <=> 3-(4-Hydroxyphenyl)pyruvate. L-Tyrosine + 2-Oxoglutarate <=> 3-(4-Hydroxyphenyl)pyruvate + L-Glutamate (R00734, EC 2.6.1.57, 2.6.1.9). Catalysed by histidinol-phosphate aminotransferase: hisC (SD421_16070); aromatic-amino-acid transaminase: SD421_06515.
